Pathway: Pyruvate metabolism - Acidithiobacillus thiooxidans
KEGG pathway atx00620
Organism: Acidithiobacillus thiooxidans (Prokaryotes > Bacteria > other Pseudomonadota > Acidithiobacillus)
The steps and any description are KEGG's general ones. This genome's genes are matched to them by orthology.
Class: Metabolism > Carbohydrate metabolism

## Pyruvate oxidation, pyruvate => acetyl-CoA (module M00307, complete in this genome)
1. Pyruvate + Thiamin diphosphate => 2-(alpha-Hydroxyethyl)thiamine diphosphate. Pyruvate + Thiamin diphosphate <=> 2-(alpha-Hydroxyethyl)thiamine diphosphate + CO2 (R00014, EC 1.2.4.1). Catalysed by pyruvate dehydrogenase E1 component subunit alpha: pdhA (GCD22_02074), pdhA (GCD22_00164); pyruvate dehydrogenase E1 component subunit beta: pdhB (GCD22_02075), pdhB (GCD22_00165).
2. 2-(alpha-Hydroxyethyl)thiamine diphosphate + Enzyme N6-(lipoyl)lysine <=> [Dihydrolipoyllysine-residue acetyltransferase] S-acetyldihydrolipoyllysine + Thiamin diphosphate (R03270, EC 1.2.4.1). Catalysed by pyruvate dehydrogenase E1 component subunit alpha: pdhA; pyruvate dehydrogenase E1 component subunit beta: pdhB.
3. [Dihydrolipoyllysine-residue acetyltransferase] S-acetyldihydrolipoyllysine <=> Acetyl-CoA + Enzyme N6-(dihydrolipoyl)lysine. Acetyl-CoA + Enzyme N6-(dihydrolipoyl)lysine <=> CoA + [Dihydrolipoyllysine-residue acetyltransferase] S-acetyldihydrolipoyllysine (R02569, EC 2.3.1.12). Catalysed by pyruvate dehydrogenase E2 component (dihydrolipoyllysine-residue acetyltransferase): lta2 (GCD22_02076).
* Alternative to steps 1-3: Pyruvate => Acetyl-CoA. Pyruvate + CoA + NAD+ <=> Acetyl-CoA + CO2 + NADH + H+ (R00209, EC 1.2.1.104). Catalysed by pyruvate dehydrogenase E1 component subunit alpha: pdhA; pyruvate dehydrogenase E1 component subunit beta: pdhB; dihydrolipoyl dehydrogenase: gor (GCD22_01300), acoL (GCD22_02070), pdhD (GCD22_00166); pyruvate dehydrogenase E2 component (dihydrolipoyllysine-residue acetyltransferase): lta2.
4. Enzyme N6-(dihydrolipoyl)lysine <=> Enzyme N6-(lipoyl)lysine. Enzyme N6-(dihydrolipoyl)lysine + NAD+ <=> Enzyme N6-(lipoyl)lysine + NADH + H+ (R07618, EC 1.8.1.4). Catalysed by dihydrolipoyl dehydrogenase: gor, acoL, pdhD.

## C4-dicarboxylic acid cycle, NADP - malic enzyme type (module M00172, partly present)
1. Phosphoenolpyruvate => Oxaloacetate. Orthophosphate + Oxaloacetate <=> H2O + Phosphoenolpyruvate + CO2 (R00345, EC 4.1.1.31). Catalysed by phosphoenolpyruvate carboxylase: ppc (GCD22_00991).
2. Oxaloacetate <=> (S)-Malate. Reaction R00343. No gene is listed for this step.
3. (S)-Malate <=> Pyruvate + CO2. (S)-Malate + NADP+ <=> Pyruvate + CO2 + NADPH + H+ (R00216, EC 1.1.1.40). Catalysed by malate dehydrogenase (oxaloacetate-decarboxylating)(NADP+): maeB (GCD22_02165).
4. Pyruvate <=> Phosphoenolpyruvate. Reaction R00206. No gene is listed for this step.

## Further reactions
* Acetyl phosphate <=> Acetate. ATP + Acetate <=> ADP + Acetyl phosphate (R00315, EC 2.7.2.1). Catalysed by acetate kinase: ackA (GCD22_02077).
* Pyruvate <=> Phosphoenolpyruvate. ATP + Pyruvate + H2O <=> AMP + Phosphoenolpyruvate + Orthophosphate (R00199, EC 2.7.9.2). Catalysed by pyruvate, water dikinase: ppsA (GCD22_01311), ppsA (GCD22_02019).
* Phosphoenolpyruvate => Pyruvate. ATP + Pyruvate <=> ADP + Phosphoenolpyruvate (R00200, EC 2.7.1.40). Catalysed by pyruvate kinase: pykA (GCD22_03673), pki (GCD22_02081).
* Acetate <=> Acetyl adenylate. ATP + Acetate <=> Diphosphate + Acetyl adenylate (R00316, EC 6.2.1.1). Catalysed by acetyl-CoA synthetase: acsA (GCD22_01400).
* Acetyl adenylate <=> Acetyl-CoA. Acetyl adenylate + CoA <=> AMP + Acetyl-CoA (R00236, EC 6.2.1.1). Catalysed by acetyl-CoA synthetase: acsA.
* Acetyl-CoA => Malonyl-CoA. ATP + Acetyl-CoA + HCO3- <=> ADP + Orthophosphate + Malonyl-CoA (R00742, EC 6.4.1.2). Catalysed by acetyl-CoA carboxylase, biotin carboxylase subunit: accC (GCD22_00287); acetyl-CoA carboxylase carboxyl transferase subunit alpha: accA (GCD22_02118); acetyl-CoA carboxylase carboxyl transferase subunit beta: accD (GCD22_02875); acetyl-CoA carboxylase biotin carboxyl carrier protein: accB (GCD22_00288).
* Acetyl-CoA => alpha-Isopropylmalate. alpha-Isopropylmalate + CoA <=> Acetyl-CoA + 3-Methyl-2-oxobutanoic acid + H2O (R01213, EC 2.3.3.13). Catalysed by 2-isopropylmalate synthase: leuA (GCD22_03201), leuA (GCD22_01379).
* Phosphoenolpyruvate => Pyruvate. Nucleoside triphosphate + Pyruvate <=> NDP + Phosphoenolpyruvate (R02320, EC 2.7.1.40). Catalysed by pyruvate kinase: pykA, pki.
* (S)-Malate <=> Fumarate. (S)-Malate <=> Fumarate + H2O (R01082, EC 4.2.1.2). Catalysed by fumarate hydratase, class II: fumC (GCD22_03309).
* Ethanol <=> Acetaldehyde. Ethanol + NADP+ <=> Acetaldehyde + NADPH + H+ (R00746, EC 1.1.1.2). Catalysed by alcohol dehydrogenase (NADP+): yahK (GCD22_02946).
* Ethanol <=> Acetaldehyde. Ethanol + NAD+ <=> Acetaldehyde + NADH + H+ (R00754, EC 1.1.1.1). Catalysed by S-(hydroxymethyl)glutathione dehydrogenase / alcohol dehydrogenase: adhI (GCD22_03728).
* (R)-S-Lactoylglutathione => (R)-Lactate. (R)-S-Lactoylglutathione + H2O <=> Glutathione + (R)-Lactate (R01736, EC 3.1.2.6). Catalysed by hydroxyacylglutathione hydrolase: yrkH (GCD22_00076), gloB (GCD22_00484), yrkH (GCD22_01430), yrkH (GCD22_01717).
* (R)-S-Lactoylglutathione <=> Methylglyoxal. (R)-S-Lactoylglutathione <=> Glutathione + Methylglyoxal (R02530, EC 4.4.1.5). Catalysed by lactoylglutathione lyase: gloA (GCD22_00488).

## Compounds on the reference map, across all species
Pyruvate; Acetyl-CoA; Acetate; Oxaloacetate; Succinate; Formate; Thiamin diphosphate; Phosphoenolpyruvate; Malonyl-CoA; Acetaldehyde; Fumarate; (S)-Malate; (S)-Lactate; Acetyl phosphate; (R)-Lactate; Acetoacetyl-CoA; (S)-Lactaldehyde; Ethanol; Methylglyoxal; (R)-Lactaldehyde; (R)-2-Hydroxybutane-1,2,4-tricarboxylate; (R)-2-Ethylmalate; alpha-Isopropylmalate; Acetylenedicarboxylate; (R)-S-Lactoylglutathione; 2-Hydroxyethylenedicarboxylate; 2-(alpha-Hydroxyethyl)thiamine diphosphate; Acetyl adenylate; 2-Propylmalate; Enzyme N6-(lipoyl)lysine; Enzyme N6-(dihydrolipoyl)lysine; [Dihydrolipoyllysine-residue acetyltransferase] S-acetyldihydrolipoyllysine

## Modules complete in this genome
* Pyruvate oxidation, pyruvate => acetyl-CoA (M00307)

## Related pathways
* Glycolysis / Gluconeogenesis; Citrate cycle (TCA cycle); Fatty acid biosynthesis; Alanine, aspartate and glutamate metabolism; Glycine, serine and threonine metabolism; Valine, leucine and isoleucine biosynthesis; Lysine biosynthesis; Glyoxylate and dicarboxylate metabolism; Propanoate metabolism; Butanoate metabolism; Nicotinate and nicotinamide metabolism
